Phosphatidylethanolamine biosynthesis in Colletotrichum simmondsii

Class: Phospholipid metabolism. Proteins placed by automatic annotation (unreviewed entries).

Sub-pathway: phosphatidylethanolamine from CDP-diacylglycerol
Step 1 of 2: CDP-diacylglycerol--serine O-phosphatidyltransferase (EC 2.7.8.8). Genes: CSIM01_13076 (A0A135TYL1)
  a CDP-1,2-diacyl-sn-glycerol + L-serine = a 1,2-diacyl-sn-glycero-3-phospho-L-serine + CMP + H(+) [RHEA:16913]
Step 2 of 2: phosphatidylserine decarboxylase (EC 4.1.1.65). Genes: PSD1 (CSIM01_13239, A0A135STT3), PSD2 (CSIM01_06556, A0A135SV88)
  a 1,2-diacyl-sn-glycero-3-phospho-L-serine + H(+) = a 1,2-diacyl-sn-glycero-3-phosphoethanolamine + CO2 [RHEA:20828]

Not placed at a step:
Other members. Genes: CSIM01_01783 (A0A135T4E9)
